A KEGG organism pathway
Organism: Stereum hirsutum (Eukaryotes > Fungi > Basidiomycetes > Agaricomycetes)
Genes are placed on KEGG's reference pathway by orthology. The organism may not use every step.

## Reaction sequence 1
1. Tetrahydrofolate <=> 5,10-Methylenetetrahydrofolate. 5,10-Methylenetetrahydrofolate + Glycine + H2O <=> Tetrahydrofolate + L-Serine (R00945, EC 2.1.2.1). Catalysed by glycine hydroxymethyltransferase: STEHIDRAFT_171606.
2. 5,10-Methylenetetrahydrofolate <=> 5,10-Methenyltetrahydrofolate. 5,10-Methylenetetrahydrofolate + NADP+ <=> 5,10-Methenyltetrahydrofolate + NADPH (R01220, EC 1.5.1.5). Catalysed by methylenetetrahydrofolate dehydrogenase (NADP+) / methenyltetrahydrofolate cyclohydrolase / formyltetrahydrofolate synthetase: STEHIDRAFT_119085. Alternatively: 5,10-Methylenetetrahydrofolate + NAD+ <=> 5,10-Methenyltetrahydrofolate + NADH (R01218, EC 1.5.1.15). Catalysed by methylenetetrahydrofolate dehydrogenase (NAD+): STEHIDRAFT_167279.
3. 5,10-Methenyltetrahydrofolate <=> 10-Formyltetrahydrofolate. 5,10-Methenyltetrahydrofolate + H2O <=> 10-Formyltetrahydrofolate + H+ (R01655, EC 3.5.4.9). Catalysed by methylenetetrahydrofolate dehydrogenase (NADP+) / methenyltetrahydrofolate cyclohydrolase / formyltetrahydrofolate synthetase: STEHIDRAFT_119085.
4. 10-Formyltetrahydrofolate <=> Tetrahydrofolate. Tetrahydrofolate + Formate + ATP <=> ADP + Orthophosphate + 10-Formyltetrahydrofolate (R00943, EC 6.3.4.3). Catalysed by methylenetetrahydrofolate dehydrogenase (NADP+) / methenyltetrahydrofolate cyclohydrolase / formyltetrahydrofolate synthetase: STEHIDRAFT_119085.

## Reaction sequence 2
1. L-Methionine => S-Adenosyl-L-methionine. Orthophosphate + Diphosphate + S-Adenosyl-L-methionine <=> ATP + L-Methionine + H2O (R00177, EC 2.5.1.6). Catalysed by S-adenosylmethionine synthetase: STEHIDRAFT_125381, STEHIDRAFT_92003.
2. S-Adenosyl-L-methionine => S-Adenosyl-L-homocysteine. S-Adenosyl-L-methionine + DNA cytosine <=> S-Adenosyl-L-homocysteine + 5-Methylcytosine in DNA (R04858, EC 2.1.1.37). Catalysed by DNA (cytosine-5)-methyltransferase 1: STEHIDRAFT_137798, STEHIDRAFT_51287.
3. S-Adenosyl-L-homocysteine => L-Homocysteine. S-Adenosyl-L-homocysteine + H2O <=> Adenosine + L-Homocysteine (R00192, EC 3.13.2.1). Catalysed by adenosylhomocysteinase: STEHIDRAFT_171662.
4. L-Serine + L-Homocysteine => L-Cystathionine. L-Serine + L-Homocysteine <=> L-Cystathionine + H2O (R01290, EC 4.2.1.22). Catalysed by cystathionine beta-synthase: STEHIDRAFT_121688, STEHIDRAFT_121689.

## Further reactions
  L-Cystathionine => L-Cysteine. L-Cystathionine + H2O <=> L-Cysteine + Ammonia + 2-Oxobutanoate (R01001, EC 4.4.1.1). Catalysed by cystathionine gamma-lyase: STEHIDRAFT_121266.
  Betaine aldehyde => Betaine. Betaine aldehyde + NAD+ + H2O <=> Betaine + NADH + 2 H+ (R02565, EC 1.2.1.8). Catalysed by aldehyde dehydrogenase family 7 member A1: STEHIDRAFT_120958.
  Betaine aldehyde => Betaine. Betaine aldehyde + NADP+ + H2O <=> Betaine + NADPH + 2 H+ (R02566, EC 1.2.1.8). Catalysed by aldehyde dehydrogenase family 7 member A1: STEHIDRAFT_120958.
  Tetrahydrofolate <=> 5,10-Methylenetetrahydrofolate. [Protein]-S8-aminomethyldihydrolipoyllysine + Tetrahydrofolate <=> Dihydrolipoylprotein + 5,10-Methylenetetrahydrofolate + Ammonia (R04125, EC 2.1.2.10). Catalysed by glycine cleavage system T protein (aminomethyltransferase): STEHIDRAFT_151016.
  5,10-Methylenetetrahydrofolate => 5-Methyltetrahydrofolate. 5-Methyltetrahydrofolate + NADP+ <=> 5,10-Methylenetetrahydrofolate + NADPH + H+ (R01224, EC 1.5.1.53). Catalysed by methylenetetrahydrofolate reductase (NADPH): STEHIDRAFT_157081, STEHIDRAFT_75044.
  5,10-Methylenetetrahydrofolate <=> Dihydrofolate. dUMP + 5,10-Methylenetetrahydrofolate <=> Dihydrofolate + dTMP (R02101, EC 2.1.1.45). Catalysed by thymidylate synthase: STEHIDRAFT_104373.
  Dihydrofolate <=> Tetrahydrofolate. Tetrahydrofolate + NAD+ <=> Dihydrofolate + NADH + H+ (R00936, EC 1.5.1.3). Catalysed by dihydrofolate reductase: STEHIDRAFT_87351.
  Dihydrofolate <=> Tetrahydrofolate. Tetrahydrofolate + NADP+ <=> Dihydrofolate + NADPH + H+ (R00939, EC 1.5.1.3). Catalysed by dihydrofolate reductase: STEHIDRAFT_87351.
  5,10-Methenyltetrahydrofolate => Folinic acid. Folinic acid <=> 5,10-Methenyltetrahydrofolate + H2O (R02300, EC 2.1.2.10). Catalysed by glycine cleavage system T protein (aminomethyltransferase): STEHIDRAFT_151016.
  Folinic acid => 5,10-Methenyltetrahydrofolate. ATP + Folinic acid + H+ <=> ADP + Orthophosphate + 5,10-Methenyltetrahydrofolate (R02301, EC 6.3.3.2). Catalysed by 5-formyltetrahydrofolate cyclo-ligase: STEHIDRAFT_119649.
  5,10-Methenyltetrahydrofolate => Tetrahydrofolate. 5'-Phosphoribosylglycinamide + 5,10-Methenyltetrahydrofolate + H2O <=> 5'-Phosphoribosyl-N-formylglycinamide + Tetrahydrofolate (R04326, EC 2.1.2.2). Catalysed by phosphoribosylglycinamide formyltransferase: STEHIDRAFT_91867.
  10-Formyltetrahydrofolate <=> Tetrahydrofolate. 10-Formyltetrahydrofolate + 5'-Phosphoribosylglycinamide <=> Tetrahydrofolate + 5'-Phosphoribosyl-N-formylglycinamide (R04325, EC 2.1.2.2). Catalysed by phosphoribosylglycinamide formyltransferase: STEHIDRAFT_91867.
  10-Formyltetrahydrofolate <=> Tetrahydrofolate. 10-Formyltetrahydrofolate + 1-(5'-Phosphoribosyl)-5-amino-4-imidazolecarboxamide <=> Tetrahydrofolate + 1-(5'-Phosphoribosyl)-5-formamido-4-imidazolecarboxamide (R04560, EC 2.1.2.3). Catalysed by phosphoribosylaminoimidazolecarboxamide formyltransferase / IMP cyclohydrolase: STEHIDRAFT_168524.
  L-Homocysteine => L-Methionine. S-Methyl-L-methionine + L-Homocysteine <=> 2 L-Methionine (R11063, EC 2.1.1.10). Catalysed by homocysteine S-methyltransferase: STEHIDRAFT_160492.
  Folate => Tetrahydrofolate. Tetrahydrofolate + 2 NAD+ <=> Folate + 2 NADH + 2 H+ (R00937, EC 1.5.1.3). Catalysed by dihydrofolate reductase: STEHIDRAFT_87351.
  Folate => Tetrahydrofolate. Tetrahydrofolate + 2 NADP+ <=> Folate + 2 NADPH + 2 H+ (R00940, EC 1.5.1.3). Catalysed by dihydrofolate reductase: STEHIDRAFT_87351.
  Folate <=> Dihydrofolate. Dihydrofolate + NAD+ <=> Folate + NADH + H+ (R02235, EC 1.5.1.3). Catalysed by dihydrofolate reductase: STEHIDRAFT_87351.
  Folate <=> Dihydrofolate. Dihydrofolate + NADP+ <=> Folate + NADPH + H+ (R02236, EC 1.5.1.3). Catalysed by dihydrofolate reductase: STEHIDRAFT_87351.

## Other genes on the map
  STEHIDRAFT_117285: glycine dehydrogenase [K00281; EC 1.4.4.2]
  STEHIDRAFT_87609: dihydrolipoyl dehydrogenase [K00382; EC 1.8.1.4]
  STEHIDRAFT_165153: hypothetical protein [K02437]

The pathway described above: One carbon pool by folate - Stereum hirsutum
KEGG pathway shs00670
Class: Metabolism > Metabolism of cofactors and vitamins

## Modules complete in this genome
  Methionine degradation (M00035)
  C1-unit interconversion, eukaryotes (M00141)
  Cysteine biosynthesis, homocysteine + serine => cysteine (M00338)
  Glycine cleavage system (M00621)
